MapMan bin: Phytohormone action > signalling peptides > NCRP (non-cysteine-rich-peptide) category > CEP-peptide activity
Species: Populus trichocarpa
Database: MapMan bin assignment (PLAZA 5.0)
Identifier: 11.10.1.3
Parent bin: Phytohormone action > signalling peptides > NCRP (non-cysteine-rich-peptide) category
Child terms with annotated genes: Phytohormone action > signalling peptides > NCRP (non-cysteine-rich-peptide) category > CEP-peptide activity > CEP-precursor polypeptide (8); Phytohormone action > signalling peptides > NCRP (non-cysteine-rich-peptide) category > CEP-peptide activity > CEP-peptide receptor (CEPR) (2)

Phytohormone action > signalling peptides > NCRP (non-cysteine-rich-peptide) category > CEP-peptide activity > CEP-precursor polypeptide (8):
- LOC112328231 (uncharacterized LOC112328231)
- LOC7474889 (precursor of CEP5)
- Potri.004G234800
- Potri.005G136700
- Potri.007G041400
- Potri.007G041500
- Potri.007G042000
- Potri.014G034500

Phytohormone action > signalling peptides > NCRP (non-cysteine-rich-peptide) category > CEP-peptide activity > CEP-peptide receptor (CEPR) (2):
LOC7488181 LOC7455276
